MapMan bin: Cell wall organisation > cutin and suberin > cuticular lipid formation > very-long-chain fatty acyl omega-hydroxylase (CYP86B)
Species: Brassica rapa
Database: MapMan bin assignment (PLAZA 5.0)
Identifier: 21.9.1.3
Parent bin: Cell wall organisation > cutin and suberin > cuticular lipid formation

Genes assigned to this bin (2):
- BraA02t09056Z
- BraA03t13760Z
